# Carbapenem biosynthesis - Cutibacterium acnes TypeIA2 P.acn31
KEGG pathway pax00332
Organism: Cutibacterium acnes TypeIA2 P.acn31 (Prokaryotes > Bacteria > Actinomycetota > Cutibacterium)
Genes are placed on KEGG's reference pathway by orthology. The organism may not use every step.
Class: Metabolism > Biosynthesis of other secondary metabolites

Carbapenems are broad-spectrum beta-lactam antibiotics, which are often considered as the antibiotics of last resort. A naturally occurring carbapenem, thienamycin, was first discovered in Streptomyces cattleya. This diagram shows how a simple carbapenem, carbapenem-3-carboxylate, is synthesized from malonyl-CoA and pyrroline-5-carboxylate. For structurally complex carbapenems, such as thienamycin, olivanic acid, epi-thienamycin and carbapenems of the OA-6129 group, uncertainty remains about the mechanism and timing for the inversion of the C-5 carbapenam bridgehead, the desaturation of the C-2/C-3 bond and the attachment of the C-2 and C-6 side chains.

## Reactions
L-Glutamate => L-Glutamyl 5-phosphate. ATP + L-Glutamate <=> ADP + L-Glutamyl 5-phosphate (R00239, EC 2.7.2.11). Catalysed by glutamate 5-kinase: TIA2EST36_04160.
L-Glutamyl 5-phosphate => L-Glutamate 5-semialdehyde. L-Glutamate 5-semialdehyde + Orthophosphate + NADP+ <=> L-Glutamyl 5-phosphate + NADPH + H+ (R03313, EC 1.2.1.41). Catalysed by glutamate-5-semialdehyde dehydrogenase: TIA2EST36_04165.
